One subsystem of Pedobacter_sp__Leaf194_SEED_model (roschlec/phdproject), a genome-scale metabolic model of Pedobacter sp. Leaf194: 14 reactions and 15 genes.
The model file names no subsystems; reactions are grouped by the subsystem or pathway that their identifiers have in BiGG, VMH, KEGG or MetaCyc, so a group may be only a fragment of its pathway.

1. Glycerate NAD plus oxidoreductase, EC 1.1.1.60
   NAD + Glycerate <-> NADH + H+ + Tartronate semialdehyde  (cytosol_0)
   Genes: fig|1736297.5.peg.3061 or fig|1736297.5.peg.3061

2. hydroxypyruvate aldose ketose isomerase, EC 5.3.1.22
   Hydroxypyruvate <-> Tartronate semialdehyde  (cytosol_0)
   Genes: fig|1736297.5.peg.1330

3. Glycerate NADP plus oxidoreductase, EC 1.1.1.60
   NADP + Glycerate <-> NADPH + H+ + Tartronate semialdehyde  (cytosol_0)
   Genes: fig|1736297.5.peg.3061 or fig|1736297.5.peg.3061

4. rxn03440, EC 4.2.1.148
   L-erythro-3-Methylmalyl-CoA <-> H2O + Mesaconyl-CoA  (cytosol_0)
   Genes: fig|1736297.5.peg.4181 or fig|1736297.5.peg.497 or fig|1736297.5.peg.1540

5. Glycolate:NADP+ oxidoreductase, EC 1.1.1.26, 1.1.1.79
   NADP + Glycolate <-> NADPH + Glyoxalate + H+  (cytosol_0)
   Genes: fig|1736297.5.peg.819 and fig|1736297.5.peg.819

6. Glycolate:NAD+ oxidoreductase, EC 1.1.1.26, 1.1.1.29, 1.1.99.14
   NAD + Glycolate <-> NADH + Glyoxalate + H+  (cytosol_0)
   Genes: (fig|1736297.5.peg.819 and fig|1736297.5.peg.819) or fig|1736297.5.peg.819

7. 4 hydroxy 2 oxoglutarate glyoxylate lyase pyruvate forming, EC 4.1.3.16, 4.1.3.42
   4-Hydroxy-2-oxoglutarate <-> Pyruvate + Glyoxalate  (cytosol_0)
   Genes: (fig|1736297.5.peg.4154 and fig|1736297.5.peg.4154) or fig|1736297.5.peg.4154

8. hydrogen-peroxide:hydrogen-peroxide oxidoreductase, EC 1.11.1.21, 1.11.1.6
   2 H2O2 -> 2 H2O + O2  (cytosol_0)
   Genes: (fig|1736297.5.peg.2014 or fig|1736297.5.peg.1248 or fig|1736297.5.peg.3041) or (fig|1736297.5.peg.3041 or fig|1736297.5.peg.1248 or fig|1736297.5.peg.2014)

9. Glycolate oxygen 2 oxidoreductase, EC 1.1.3.15
   O2 + Glycolate -> H2O2 + Glyoxalate  (cytosol_0)
   Genes: fig|1736297.5.peg.1575 and unknown gene

10. 10-Formyltetrahydrofolate amidohydrolase, EC 3.5.1.10
   H2O + 10-Formyltetrahydrofolate -> Formate + H+ + Tetrahydrofolate  (cytosol_0)
   Genes: fig|1736297.5.peg.210

11. Formate:NAD+ oxidoreductase, EC 1.17.1.9, 1.2.1.2
   NAD + Formate -> NADH + CO2  (cytosol_0)
   Genes: unknown gene

12. glycine synthase, EC 1.4.4.2, 1.8.1.4, 2.1.2.10
   NAD + Glycine + Tetrahydrofolate <-> NADH + CO2 + NH3 + 5-10-Methylenetetrahydrofolate  (cytosol_0)
   Genes: fig|1736297.5.peg.2624

13. L-Glutamate:ferredoxin oxidoreductase (transaminating), EC 1.4.7.1
   2 L-Glutamate + 2 Oxidizedferredoxin <-> 2-Oxoglutarate + L-Glutamine + 2 H+ + 2 Reducedferredoxin  (cytosol_0)
   Genes: fig|1736297.5.peg.1696

14. hydroxypyruvate carboxy lyase glycolaldehyde forming, EC 4.1.1.40
   H+ + Hydroxypyruvate <-> CO2 + Glycolaldehyde  (cytosol_0)
   Genes: fig|1736297.5.peg.3088

Subsystem: Glyoxylate and dicarboxylate metabolism